Pathway: Teichoic acid biosynthesis - Tetragenococcus osmophilus
KEGG pathway too00552
Organism: Tetragenococcus osmophilus (Prokaryotes > Bacteria > Bacilli > Tetragenococcus)
Genes are placed on KEGG's reference pathway by orthology. The organism may not use every step.
Class: Metabolism > Glycan biosynthesis and metabolism

Teichoic acids (TAs) are a class of cell surface glycopolymers found in the cell wall of Gram-positive bacteria. They are anionic polymers consisting of glycerol phosphate (GroP) or ribitol phosphate (RboP) repeat units linked by phosphodiester bonds. There are two types of teichoic acids: wall teichoic acid (WTA), which is attached to peptidoglycan by a disaccharide linkage unit, and lipoteichoic acid (LTA), which is attached to the plasma membrane by the Glc-DAG anchor. The repat units of both WTA and LTA may further be modified by glycosyl residues and/or D-alanine esters, generating structural variations.

Reactions:
* di-trans,poly-cis-Undecaprenyl diphosphate => di-trans,poly-cis-Undecaprenyl phosphate. di-trans,poly-cis-Undecaprenyl diphosphate + H2O <=> di-trans,poly-cis-Undecaprenyl phosphate + Orthophosphate (R05627, EC 3.6.1.27). Catalysed by undecaprenyl-diphosphatase: C7K38_05265, C7K38_09765.
* UDP-N-acetyl-D-glucosamine + di-trans,poly-cis-Undecaprenyl phosphate => N-Acetyl-alpha-D-glucosaminyl-diphospho-ditrans,octacis-undecaprenol. UDP-N-acetyl-D-glucosamine + di-trans,poly-cis-Undecaprenyl phosphate <=> N-Acetyl-alpha-D-glucosaminyl-diphospho-ditrans,octacis-undecaprenol + UMP (R12859, EC 2.7.8.33). Catalysed by UDP-GlcNAc:undecaprenyl-phosphate/decaprenyl-phosphate GlcNAc-1-phosphate transferase: C7K38_07380.
* N-Acetyl-alpha-D-glucosaminyl-diphospho-ditrans,octacis-undecaprenol + UDP-N-acetyl-D-mannosamine => N-Acetyl-beta-D-mannosaminyl-(1->4)-N-acetyl-alpha-D-glucosaminyl-diphospho-ditrans,octacis-undecaprenol. UDP-N-acetyl-D-mannosamine + N-Acetyl-alpha-D-glucosaminyl-diphospho-ditrans,octacis-undecaprenol <=> N-Acetyl-beta-D-mannosaminyl-(1->4)-N-acetyl-alpha-D-glucosaminyl-diphospho-ditrans,octacis-undecaprenol + UDP (R06129, EC 2.4.1.187). Catalysed by N-acetylglucosaminyldiphosphoundecaprenol N-acetyl-beta-D-mannosaminyltransferase: C7K38_10610.
* N-Acetyl-beta-D-mannosaminyl-(1->4)-N-acetyl-alpha-D-glucosaminyl-diphospho-ditrans,octacis-undecaprenol + CDP-glycerol => 4-O-[(2R)-1-Glycerophospho]-N-acetyl-beta-D-mannosaminyl-(1->4)-N-acetyl-alpha-D-glucosaminyl-diphospho-ditrans,octacis-undecaprenol. CDP-glycerol + N-Acetyl-beta-D-mannosaminyl-(1->4)-N-acetyl-alpha-D-glucosaminyl-diphospho-ditrans,octacis-undecaprenol <=> CMP + 4-O-[(2R)-1-Glycerophospho]-N-acetyl-beta-D-mannosaminyl-(1->4)-N-acetyl-alpha-D-glucosaminyl-diphospho-ditrans,octacis-undecaprenol (R12860, EC 2.7.8.44). Catalysed by teichoic acid glycerol-phosphate primase: C7K38_10615.
* CDP-glycerol + 4-O-[(2R)-1-Glycerophospho]-N-acetyl-beta-D-mannosaminyl-(1->4)-N-acetyl-alpha-D-glucosaminyl-diphospho-ditrans,octacis-undecaprenol => PolyGroP-WTA. n CDP-glycerol + 4-O-[(2R)-1-Glycerophospho]-N-acetyl-beta-D-mannosaminyl-(1->4)-N-acetyl-alpha-D-glucosaminyl-diphospho-ditrans,octacis-undecaprenol <=> n CMP + PolyGroP-WTA (R12861, EC 2.7.8.12). Catalysed by CDP-glycerol glycerophosphotransferase: C7K38_10585, C7K38_10595, C7K38_10605.
* Phosphatidylglycerol + Glc2-DAG => GroP-Glc2DAG. Phosphatidylglycerol + Glc2-DAG <=> 1,2-Diacyl-sn-glycerol + GroP-Glc2DAG (R12900, EC 2.7.8.20). Catalysed by lipoteichoic acid synthase: C7K38_07590.
* Phosphatidylglycerol + GroP-Glc2DAG => Polyglycerolphosphate lipoteichoic acid. n Phosphatidylglycerol + GroP-Glc2DAG <=> n 1,2-Diacyl-sn-glycerol + Polyglycerolphosphate lipoteichoic acid (R12901). Catalysed by lipoteichoic acid synthase: C7K38_07590.
* UDP-D-glucose + 1,2-Diacyl-sn-glycerol => alpha-Glc-DAG. UDP-D-glucose + 1,2-Diacyl-sn-glycerol <=> UDP + alpha-Glc-DAG (R12902, EC 2.4.1.337). Catalysed by 1,2-diacylglycerol 3-alpha-glucosyltransferase: C7K38_08350.
* Phosphatidylglycerol + GroP-Gal-Glc-DAG => Polyglycerolphosphate lipoteichoic acid. n Phosphatidylglycerol + GroP-Gal-Glc-DAG <=> n 1,2-Diacyl-sn-glycerol + Polyglycerolphosphate lipoteichoic acid (R12813). Catalysed by lipoteichoic acid synthase: C7K38_07590.

Other genes on the map:
* C7K38_02795: transcriptional regulator [K01005; EC 2.7.8.-]
* C7K38_09580: LytR family transcriptional regulator [K01005; EC 2.7.8.-]
* C7K38_10475: LytR family transcriptional regulator [K01005; EC 2.7.8.-]
